MapMan bin: Photosynthesis > photophosphorylation > photosystem I > PS-I complex > component PsaD
Species: Glycine max
Database: MapMan bin assignment (MapMan store resource 533)
Identifier: 1.1.4.2.4
Parent bin: Photosynthesis > photophosphorylation > photosystem I > PS-I complex

Genes assigned to this bin (2):
- LOC100800992 (photosystem I reaction center subunit II, chloroplastic)
- PSAD (photosystem I subunit PsaD)
